Protein glycosylation in Fusarium subglutinans

Class: Protein modification. Proteins placed by automatic annotation (unreviewed entries).

Member: UDP-N-acetylglucosamine--dolichyl-phosphate N-acetylglucosaminephosphotransferase (EC 2.7.8.15). Genes: FSUBG_3543 (A0A8H5Q7E3)
  a di-trans,poly-cis-dolichyl phosphate + UDP-N-acetyl-alpha-D-glucosamine = an N-acetyl-alpha-D-glucosaminyl-diphospho-di-trans,poly-cis-dolichol + UMP [RHEA:13289]
Member: dolichyldiphosphatase (EC 3.6.1.43). Genes: FSUBG_8308 (A0A8H5PQS4)
  a di-trans,poly-cis-dolichyl diphosphate + H2O = a di-trans,poly-cis-dolichyl phosphate + phosphate + H(+) [RHEA:14385]
Member: dolichyl-phosphate-mannose--protein mannosyltransferase (EC 2.4.1.109). Genes: FSUBG_9015 (A0A8H5PFF2), FSUBG_8648 (A0A8H5PHQ1), FSUBG_1279 (A0A8H5QCF8)
  a di-trans,poly-cis-dolichyl beta-D-mannosyl phosphate + L-seryl-[protein] = 3-O-(alpha-D-mannosyl)-L-seryl-[protein] + a di-trans,poly-cis-dolichyl phosphate + H(+) [RHEA:17377]
  a di-trans,poly-cis-dolichyl beta-D-mannosyl phosphate + L-threonyl-[protein] = 3-O-(alpha-D-mannosyl)-L-threonyl-[protein] + a di-trans,poly-cis-dolichyl phosphate + H(+) [RHEA:53396]
Member: dolichyl-phosphate beta-D-mannosyltransferase (EC 2.4.1.83). Genes: FSUBG_993 (A0A8H5V8N2)
  a di-trans,poly-cis-dolichyl phosphate + GDP-alpha-D-mannose = a di-trans,poly-cis-dolichyl beta-D-mannosyl phosphate + GDP [RHEA:21184]
Member: dolichyl-diphosphooligosaccharide--protein glycotransferase (EC 2.4.99.18). Genes: FSUBG_8174 (A0A8H5PRU2)
  a di-trans,poly-cis-dolichyl diphosphooligosaccharide + L-asparaginyl-[protein] = N(4)-(oligosaccharide-(1->4)-N-acetyl-beta-D-glucosaminyl-(1->4)-N-acetyl-beta-D-glucosaminyl)-L-asparaginyl-[protein] + a di-trans,poly-cis-dolichyl diphosphate + H(+) [RHEA:22980]
Member: GDP-Man:Man2GlcNAc2-PP-dolichol alpha-1,6-mannosyltransferase (EC 2.4.1.257); GDP-Man:Man1GlcNAc2-PP-dolichol alpha-1,3-mannosyltransferase (EC 2.4.1.132). Genes: FSUBG_1850 (A0A8H5V7A9)
  an alpha-D-Man-(1->3)-beta-D-Man-(1->4)-beta-D-GlcNAc-(1->4)-alpha-D-GlcNAc-diphospho-di-trans,poly-cis-dolichol + GDP-alpha-D-mannose = an alpha-D-Man-(1->3)-[alpha-D-Man-(1->6)]-beta-D-Man-(1->4)-beta-D-GlcNAc-(1->4)-alpha-D-GlcNAc-diphospho-di-trans,poly-cis-dolichol + GDP + H(+) [RHEA:29519]
  a beta-D-Man-(1->4)-beta-D-GlcNAc-(1->4)-alpha-D-GlcNAc-diphospho-di-trans,poly-cis-dolichol + GDP-alpha-D-mannose = an alpha-D-Man-(1->3)-beta-D-Man-(1->4)-beta-D-GlcNAc-(1->4)-alpha-D-GlcNAc-diphospho-di-trans,poly-cis-dolichol + GDP + H(+) [RHEA:29515]
Member: GDP-Man:Man3GlcNAc2-PP-dolichol alpha-1,2-mannosyltransferase (EC 2.4.1.131). Genes: FSUBG_692 (A0A8H5QEV2)
  an alpha-D-Man-(1->3)-[alpha-D-Man-(1->6)]-beta-D-Man-(1->4)-beta-D-GlcNAc-(1->4)-alpha-D-GlcNAc-diphospho-di-trans,poly-cis-dolichol + 2 GDP-alpha-D-mannose = an alpha-D-Man-(1->2)-alpha-D-Man-(1->2)-alpha-D-Man-(1->3)-[alpha-D-Man-(1->6)]-beta-D-Man-(1->4)-beta-D-GlcNAc-(1->4)-alpha-D-GlcNAc-diphospho-di-trans,poly-cis-dolichol + 2 GDP + 2 H(+) [RHEA:29523]
Member: dolichyl-P-Man:Man5GlcNAc2-PP-dolichol alpha-1,3-mannosyltransferase (EC 2.4.1.258). Genes: FSUBG_6628 (A0A8H5Q040)
  an alpha-D-Man-(1->2)-alpha-D-Man-(1->2)-alpha-D-Man-(1->3)-[alpha-D-Man-(1->6)]-beta-D-Man-(1->4)-beta-D-GlcNAc-(1->4)-alpha-D-GlcNAc-diphospho-di-trans,poly-cis-dolichol + a di-trans,poly-cis-dolichyl beta-D-mannosyl phosphate = an alpha-D-Man-(1->2)-alpha-D-Man-(1->2)-alpha-D-Man-(1->3)-[alpha-D-Man-(1->3)-alpha-D-Man-(1->6)]-beta-D-Man-(1->4)-beta-D-GlcNAc-(1->4)-alpha-D-GlcNAc-diphospho-di-trans,poly-cis-dolichol + a di-trans,poly-cis-dolichyl phosphate + H(+) [RHEA:29527]
Member: dolichyl-P-Man:Man7GlcNAc2-PP-dolichol alpha-1,6-mannosyltransferase (EC 2.4.1.260). Genes: FSUBG_10095 (A0A8H5P9J0)
  an alpha-D-Man-(1->2)-alpha-D-Man-(1->2)-alpha-D-Man-(1->3)-[alpha-D-Man-(1->2)-alpha-D-Man-(1->3)-alpha-D-Man-(1->6)]-beta-D-Man-(1->4)-beta-D-GlcNAc-(1->4)-alpha-D-GlcNAc-diphospho-di-trans,poly-cis-dolichol + a di-trans,poly-cis-dolichyl beta-D-mannosyl phosphate = an alpha-D-Man-(1->2)-alpha-D-Man-(1->2)-alpha-D-Man-(1->3)-[alpha-D-Man-(1->2)-alpha-D-Man-(1->3)-[alpha-D-Man-(1->6)]-alpha-D-Man-(1->6)]-beta-D-Man-(1->4)-beta-D-GlcNAc-(1->4)-alpha-D-GlcNAc-diphospho-di-trans,poly-cis-dolichol + a di-trans,poly-cis-dolichyl phosphate + H(+) [RHEA:29535]
Member: dolichyl-P-Glc:Glc2Man9GlcNAc2-PP-dolichol alpha-1,2-glucosyltransferase (EC 2.4.1.256). Genes: FSUBG_6614 (A0A8H5PYI3)
  an alpha-D-Glc-(1->3)-alpha-D-Glc-(1->3)-alpha-D-Man-(1->2)-alpha-D-Man-(1->2)-alpha-D-Man-(1->3)-[alpha-D-Man-(1->2)-alpha-D-Man-(1->3)-[alpha-D-Man-(1->2)-alpha-D-Man-(1->6)]-alpha-D-Man-(1->6)]-beta-D-Man-(1->4)-beta-D-GlcNAc-(1->4)-alpha-D-GlcNAc-diphospho-di-trans,poly-cis-dolichol + a di-trans,poly-cis-dolichyl beta-D-glucosyl phosphate = a alpha-D-Glc-(1->2)-alpha-D-Glc-(1->3)-alpha-D-Glc-(1->3)-alpha-D-Man-(1->2)-alpha-D-Man-(1->2)-alpha-D-Man-(1->3)-[alpha-D-Man-(1->2)-alpha-D-Man-(1->3)-[alpha-D-Man-(1->2)-alpha-D-Man-(1->6)]-alpha-D-Man-(1->6)]-beta-D-Man-(1->4)-beta-D-GlcNAc-(1->4)-alpha-D-GlcNAc-diphospho-di-trans,poly-cis-dolichol + a di-trans,poly-cis-dolichyl phosphate + H(+) [RHEA:29543]
Member: dolichyl-P-Glc:Glc1Man9GlcNAc2-PP-dolichol alpha-1,3-glucosyltransferase (EC 2.4.1.265). Genes: FSUBG_158 (A0A8H5QGP4)
  an alpha-D-Glc-(1->3)-alpha-D-Man-(1->2)-alpha-D-Man-(1->2)-alpha-D-Man-(1->3)-[alpha-D-Man-(1->2)-alpha-D-Man-(1->3)-[alpha-D-Man-(1->2)-alpha-D-Man-(1->6)]-alpha-D-Man-(1->6)]-beta-D-Man-(1->4)-beta-D-GlcNAc-(1->4)-alpha-D-GlcNAc-diphospho-di-trans,poly-cis-dolichol + a di-trans,poly-cis-dolichyl beta-D-glucosyl phosphate = an alpha-D-Glc-(1->3)-alpha-D-Glc-(1->3)-alpha-D-Man-(1->2)-alpha-D-Man-(1->2)-alpha-D-Man-(1->3)-[alpha-D-Man-(1->2)-alpha-D-Man-(1->3)-[alpha-D-Man-(1->2)-alpha-D-Man-(1->6)]-alpha-D-Man-(1->6)]-beta-D-Man-(1->4)-beta-D-GlcNAc-(1->4)-alpha-D-GlcNAc-diphospho-di-trans,poly-cis-dolichol + a di-trans,poly-cis-dolichyl phosphate + H(+) [RHEA:31307]
Member: ditrans,polycis-polyprenyl diphosphate synthase [(2E,6E)-farnesyl diphosphate specific] (EC 2.5.1.87). Genes: FSUBG_7800 (A0A8H5UXZ3)
  n isopentenyl diphosphate + (2E,6E)-farnesyl diphosphate = a di-trans,poly-cis-polyprenyl diphosphate + n diphosphate [RHEA:53008]
Member: mannosyl-oligosaccharide 1,2-alpha-mannosidase (EC 3.2.1.113). Genes: FSUBG_12789 (A0A8H5L435), FSUBG_5821 (A0A8H5V2Q3)
  N(4)-(alpha-D-Man-(1->2)-alpha-D-Man-(1->2)-alpha-D-Man-(1->3)-[alpha-D-Man-(1->2)-alpha-D-Man-(1->3)-[alpha-D-Man-(1->2)-alpha-D-Man-(1->6)]-alpha-D-Man-(1->6)]-beta-D-Man-(1->4)-beta-D-GlcNAc-(1->4)-beta-D-GlcNAc)-L-asparaginyl-[protein] (N-glucan mannose isomer 9A1,2,3B1,2,3) + 4 H2O = N(4)-(alpha-D-Man-(1->3)-[alpha-D-Man-(1->3)-[alpha-D-Man-(1->6)]-alpha-D-Man-(1->6)]-beta-D-Man-(1->4)-beta-D-GlcNAc-(1->4)-beta-D-GlcNAc)-L-asparaginyl-[protein] (N-glucan mannose isomer 5A1,2) + 4 beta-D-mannose [RHEA:56008]
  N(4)-(alpha-D-Man-(1->2)-alpha-D-Man-(1->2)-alpha-D-Man-(1->3)-[alpha-D-Man-(1->3)-[alpha-D-Man-(1->2)-alpha-D-Man-(1->6)]-alpha-D-Man-(1->6)]-beta-D-Man-(1->4)-beta-D-GlcNAc-(1->4)-beta-D-GlcNAc)-L-asparaginyl-[protein] (N-glucan mannose isomer 8A1,2,3B1,3) + 3 H2O = N(4)-(alpha-D-Man-(1->3)-[alpha-D-Man-(1->3)-[alpha-D-Man-(1->6)]-alpha-D-Man-(1->6)]-beta-D-Man-(1->4)-beta-D-GlcNAc-(1->4)-beta-D-GlcNAc)-L-asparaginyl-[protein] (N-glucan mannose isomer 5A1,2) + 3 beta-D-mannose [RHEA:56028]
Member: mannosyl-oligosaccharide 1,2-alpha-mannosidase (EC 3.2.1.113). Genes: FSUBG_9011 (A0A8H5PG39)
  N(4)-(alpha-D-Man-(1->2)-alpha-D-Man-(1->2)-alpha-D-Man-(1->3)-[alpha-D-Man-(1->3)-[alpha-D-Man-(1->2)-alpha-D-Man-(1->6)]-alpha-D-Man-(1->6)]-beta-D-Man-(1->4)-beta-D-GlcNAc-(1->4)-beta-D-GlcNAc)-L-asparaginyl-[protein] (N-glucan mannose isomer 8A1,2,3B1,3) + 3 H2O = N(4)-(alpha-D-Man-(1->3)-[alpha-D-Man-(1->3)-[alpha-D-Man-(1->6)]-alpha-D-Man-(1->6)]-beta-D-Man-(1->4)-beta-D-GlcNAc-(1->4)-beta-D-GlcNAc)-L-asparaginyl-[protein] (N-glucan mannose isomer 5A1,2) + 3 beta-D-mannose [RHEA:56028]
  N(4)-(alpha-D-Man-(1->2)-alpha-D-Man-(1->2)-alpha-D-Man-(1->3)-[alpha-D-Man-(1->2)-alpha-D-Man-(1->3)-[alpha-D-Man-(1->2)-alpha-D-Man-(1->6)]-alpha-D-Man-(1->6)]-beta-D-Man-(1->4)-beta-D-GlcNAc-(1->4)-beta-D-GlcNAc)-L-asparaginyl-[protein] (N-glucan mannose isomer 9A1,2,3B1,2,3) + 4 H2O = N(4)-(alpha-D-Man-(1->3)-[alpha-D-Man-(1->3)-[alpha-D-Man-(1->6)]-alpha-D-Man-(1->6)]-beta-D-Man-(1->4)-beta-D-GlcNAc-(1->4)-beta-D-GlcNAc)-L-asparaginyl-[protein] (N-glucan mannose isomer 5A1,2) + 4 beta-D-mannose [RHEA:56008]
Member: polyprenal reductase (EC 1.3.1.94). Genes: FSUBG_6522 (A0A8H5PY81)
  a di-trans,poly-cis-dolichal + NADP(+) = a di-trans,poly-cis-polyprenal + NADPH + H(+) [RHEA:80727]
Other members. Genes: FSUBG_10826 (A0A8H5LES2), FSUBG_10729 (A0A8H5LGN8), FSUBG_9879 (A0A8H5PB22), FSUBG_8930 (A0A8H5PG80), FSUBG_8601 (A0A8H5PI57), FSUBG_8093 (A0A8H5PRY1), FSUBG_6498 (A0A8H5Q0A9), FSUBG_5365 (A0A8H5Q1X2), FSUBG_5530 (A0A8H5Q2Y6), FSUBG_3643 (A0A8H5Q8C4), FSUBG_3155 (A0A8H5Q8F6), FSUBG_1900 (A0A8H5QD70), FSUBG_10090 (A0A8H5ULA9), FSUBG_9753 (A0A8H5UMW9), FSUBG_2485 (A0A8H5V5C5), FSUBG_2187 (A0A8H5V7K7)
